UMP biosynthesis via de novo pathway in Pseudomonas poae

Class: Pyrimidine metabolism. Proteins placed by automatic annotation (unreviewed entries).

Sub-pathway: (S)-dihydroorotate from bicarbonate
Step 1 of 3: carbamoyl-phosphate synthase (glutamine-hydrolyzing) (EC 6.3.5.5); glutaminase (EC 3.5.1.2). Genes: carA (CQZ99_22150, A0A2S9ED51)
  hydrogencarbonate + L-glutamine + 2 ATP + H2O = carbamoyl phosphate + L-glutamate + 2 ADP + phosphate + 2 H(+) [RHEA:18633]
  L-glutamine + H2O = L-glutamate + NH4(+) [RHEA:15889]
Step 1 of 3: carbamoyl-phosphate synthase (glutamine-hydrolyzing) (EC 6.3.5.5); carbamoyl-phosphate synthase (ammonia) (EC 6.3.4.16). Genes: carB (CQZ99_22155, A0A2S9ED72)
  hydrogencarbonate + L-glutamine + 2 ATP + H2O = carbamoyl phosphate + L-glutamate + 2 ADP + phosphate + 2 H(+) [RHEA:18633]
  hydrogencarbonate + NH4(+) + 2 ATP = carbamoyl phosphate + 2 ADP + phosphate + 2 H(+) [RHEA:18029]
Step 2 of 3: aspartate carbamoyltransferase (EC 2.1.3.2). Genes: pyrB (CQZ99_26600, A0A2S9E8F3)
  carbamoyl phosphate + L-aspartate = N-carbamoyl-L-aspartate + phosphate + H(+) [RHEA:20013]
Step 3 of 3: dihydroorotase (EC 3.5.2.3). Genes: pyrC (CQZ99_08975, A0A2S9EVE7)
  (S)-dihydroorotate + H2O = N-carbamoyl-L-aspartate + H(+) [RHEA:24296]

Sub-pathway: orotate from (S)-dihydroorotate (quinone route)
Step 1 of 1: dihydroorotate dehydrogenase (quinone) (EC 1.3.5.2). Genes: pyrD (CQZ99_15640, A0A2S9ENT2)
  (S)-dihydroorotate + a quinone = orotate + a quinol [RHEA:30187]

Sub-pathway: UMP from orotate
Step 1 of 2: orotate phosphoribosyltransferase (EC 2.4.2.10). Genes: pyrE (CQZ99_06775, A0A3Q9D537)
  orotidine 5'-phosphate + diphosphate = orotate + 5-phospho-alpha-D-ribose 1-diphosphate [RHEA:10380]
Step 2 of 2: orotidine-5'-phosphate decarboxylase (EC 4.1.1.23). Genes: pyrF (CQZ99_27435, A0A2S9E551)
  orotidine 5'-phosphate + H(+) = UMP + CO2 [RHEA:11596]
